Organism: Prevotella melaninogenica ATCC 25845, genome GCF_000144405.1 (Bacteroidota); 6 of 7 orthologous groups of one pathway present.

- NqrA, Na+-transporting NADH:ubiquinone oxidoreductase, subunit NqrA (COG1726; EC 7.2.1.1): HMPREF0659_RS07545 (WP_013265763.1, 449 aa)
  a ubiquinone + n Na(+)(in) + NADH + H(+) = a ubiquinol + n Na(+)(out) + NAD(+)
- NqrB, Na+-transporting NADH:ubiquinone oxidoreductase, subunit NqrB (COG1805; EC 7.2.1.1): HMPREF0659_RS07550 (WP_013265474.1, 383 aa)
  a ubiquinone + n Na(+)(in) + NADH + H(+) = a ubiquinol + n Na(+)(out) + NAD(+)
- NqrC, Na+-transporting NADH:ubiquinone oxidoreductase, subunit NqrC (COG2869; EC 7.2.1.1): HMPREF0659_RS07555 (WP_009434655.1, 237 aa)
  a ubiquinone + n Na(+)(in) + NADH + H(+) = a ubiquinol + n Na(+)(out) + NAD(+)
- NqrD, Na+-transporting NADH:ubiquinone oxidoreductase, subunit NqrD (COG1347; EC 7.2.1.1): HMPREF0659_RS07560 (WP_004360386.1, 209 aa)
  a ubiquinone + n Na(+)(in) + NADH + H(+) = a ubiquinol + n Na(+)(out) + NAD(+)
- NqrE, Na+-transporting NADH:ubiquinone oxidoreductase, subunit NqrE (COG2209; EC 7.2.1.1): HMPREF0659_RS07565 (WP_004360385.1, 208 aa)
  a ubiquinone + n Na(+)(in) + NADH + H(+) = a ubiquinol + n Na(+)(out) + NAD(+)
- NqrF, Na+-transporting NADH:ubiquinone oxidoreductase, subunit NqrF (COG2871; EC 7.2.1.1): HMPREF0659_RS07570 (WP_013265818.1, 422 aa)
  a ubiquinone + n Na(+)(in) + NADH + H(+) = a ubiquinol + n Na(+)(out) + NAD(+)
Not found in this genome: NqrM (COG2991)

Pathway or system: Na+-translocating NADH dehydrogenase.
